Phosphatidylethanolamine biosynthesis in Pseudoxanthomonas taiwanensis J19

Class: Phospholipid metabolism. Proteins placed by automatic annotation (unreviewed entries).

Sub-pathway: phosphatidylethanolamine from CDP-diacylglycerol
Step 2 of 2: phosphatidylserine decarboxylase (EC 4.1.1.65). Genes: psd (L613_004000000200, A0A562DHZ4)
  a 1,2-diacyl-sn-glycero-3-phospho-L-serine + H(+) = a 1,2-diacyl-sn-glycero-3-phosphoethanolamine + CO2 [RHEA:20828]
